Organism: Rodentibacter rarus. Proteins placed by automatic annotation (unreviewed entries).

Member: lipid IVA 3-deoxy-D-manno-octulosonic acid transferase (EC 2.4.99.12). Genes: BKK50_00655 (A0A1V3IS46)
  lipid IVA (E. coli) + CMP-3-deoxy-beta-D-manno-octulosonate = alpha-Kdo-(2->6)-lipid IVA (E. coli) + CMP + H(+) [RHEA:28066]
Member: 3-deoxy-D-manno-octulosonic acid kinase (EC 2.7.1.166). Genes: kdkA (BKK50_01420, A0A1V3ISI8)
  an alpha-Kdo-(2->6)-lipid IVA + ATP = a 4-O-phospho-alpha-Kdo-(2->6)-lipid IVA + ADP + H(+) [RHEA:74271]

Pathway: LPS core biosynthesis (bacterial outer membrane biogenesis) in Rodentibacter rarus.
